L-cysteine biosynthesis in Tortispora caseinolytica NRRL Y-17796

Class: Amino-acid biosynthesis. Proteins placed by automatic annotation (unreviewed entries).

Sub-pathway: L-cysteine from L-homocysteine and L-serine
Step 1 of 2: cystathionine beta-synthase (EC 4.2.1.22). Genes: CANCADRAFT_124344 (A0A1E4T9X4)
  L-homocysteine + L-serine = L,L-cystathionine + H2O [RHEA:10112]
